Starch and sucrose metabolism in Microbacterium ketosireducens DSM 12510
Subsystem of EMBL GEMs Microbacterium ketosireducens DSM 12510, a genome-scale metabolic model of Microbacterium ketosireducens DSM 12510. It holds 3 reactions and 4 genes.
The model file names no subsystems; reactions are grouped by the subsystem or pathway that their identifiers have in BiGG, VMH, KEGG or MetaCyc, so a group may be only a fragment of its pathway.

- H2O + Cellobiose => 2 D-Glucose in the cytosol. Beta-glucosidase (EC 3.2.1.74), encoded by WP_045274294.1 or WP_045274952.1.
- H2O + Maltose => 2 D-Glucose in the cytosol. Alpha glucosidase (EC 3.2.1.20), encoded by WP_045276708.1.
- Maltose + Phosphate => D-Glucose + Beta D Glucose 1 phosphate in the cytosol. Maltose phosphorylase (EC 2.4.1.8), encoded by WP_045277363.1.